Clusters of the STRING functional association network
Organism: Manihot esculenta

TIM23 mitochondrial import inner membrane translocase complex: A0A251J946, A0A251L182, A0A2C9UAS8, A0A2C9UUD1, A0A2C9UZ74, A0A2C9V3A9, A0A2C9VFY2, A0A2C9VTK4, A0A2C9W403, A0A2C9W8V5, A0A2C9WA58, A0A2C9WLX1
TIM23 mitochondrial import inner membrane translocase complex: A0A2C9UAS8, A0A2C9UUD1, A0A2C9UZ74, A0A2C9VFY2, A0A2C9VTK4, A0A2C9W403, A0A2C9W8V5
Tim10-like, and Mitochondrion targeting sequence binding: A0A251KBA9, A0A251LHS5, A0A251LSH8, A0A2C9UEN7, A0A2C9UJ01, A0A2C9VRP0, A0A2C9W8A2, A0A2C9W9U2, A0A2C9WAE5, A0A2C9WDM5, A0A2C9WM40
Tim10-like: A0A251KBA9, A0A251LSH8, A0A2C9UJ01, A0A2C9W9U2, A0A2C9WM40
Mixed, incl. Eukaryotic porin, and SAM complex: MANES_S023700, MANES_S035600, A0A251L0U4, A0A251L1N4, A0A2C9U0K3, A0A2C9U8X0, A0A2C9U9V2, A0A2C9U9Y3, A0A2C9UE04, A0A2C9UM52, A0A2C9UV87, A0A2C9UY76, A0A2C9V2A9, A0A2C9VH98, A0A2C9VL37, A0A2C9VVN8, A0A2C9VWN1, A0A2C9VYR7, A0A2C9W007, A0A2C9W364, A0A2C9W803, A0A2C9WM32
Mitochondrial ribosome, and Respiratory chain complex III assembly: A0A251JQA9, A0A251K7M5, A0A251KG99, A0A2C9U139, A0A2C9UHD3, A0A2C9UPC8, A0A2C9UXG5, A0A2C9UXQ6, A0A2C9VMA1, A0A2C9VMA3, A0A2C9VSU3, A0A2C9W239, A0A2C9W4L1, A0A2C9W5H0, A0A2C9WE14, A0A2C9WGS2, A0A2C9WI27, A0A2C9WN23
Eukaryotic porin, and SAM complex: MANES_S023700, MANES_S035600, A0A251L0U4, A0A251L1N4, A0A2C9U0K3, A0A2C9UE04, A0A2C9UM52, A0A2C9UV87, A0A2C9UY76, A0A2C9V2A9, A0A2C9VH98, A0A2C9VVN8, A0A2C9VWN1, A0A2C9VYR7, A0A2C9W007, A0A2C9W364, A0A2C9WM32
SAM complex, and Tom40: A0A251L0U4, A0A251L1N4, A0A2C9UE04, A0A2C9UM52, A0A2C9UV87, A0A2C9UY76, A0A2C9V2A9, A0A2C9VYR7, A0A2C9W007, A0A2C9W364
SAM complex, and Tom40: A0A251L1N4, A0A2C9UE04, A0A2C9UY76, A0A2C9V2A9, A0A2C9W007
Organellar large ribosomal subunit, and Ribosomal protein S19: A0A251JQA9, A0A251K7M5, A0A2C9U139, A0A2C9UHD3, A0A2C9UPC8, A0A2C9UXG5, A0A2C9UXQ6, A0A2C9VMA1, A0A2C9VSU3, A0A2C9W239, A0A2C9W4L1, A0A2C9WE14
MIRO domain, and Porin, eukaryotic type: A0A2C9U0K3, A0A2C9VH98, A0A2C9VVN8, A0A2C9VWN1, A0A2C9WM32
Dullard phosphatase domain, eukaryotic, and Domain of unknown function DUF547: A0A2C9U0A1, A0A2C9U734, A0A2C9V3V8, A0A2C9VJK4, A0A2C9VN20, A0A2C9VX57
Mixed, incl. CHCH domain, and Copper chaperone activity: MANES_S090000, A0A251IWT3, A0A251KEG5, A0A2C9U0L5, A0A2C9U0X1, A0A2C9U552, A0A2C9U887, A0A2C9U913, A0A2C9UAM5, A0A2C9UF87, A0A2C9UG90, A0A2C9UIH2, A0A2C9URD8, A0A2C9UXT6, A0A2C9UY26, A0A2C9UZM8, A0A2C9V488, A0A2C9VIF1, A0A2C9VLN0, A0A2C9VM74, A0A2C9VN61, A0A2C9VSM2, A0A2C9VTL7, A0A2C9VTR0, A0A2C9W255, A0A2C9W309, A0A2C9W6N0, A0A2C9WJT2, A0A2C9WQL5
Mixed, incl. Copper chaperone activity, and CHCH domain: MANES_S090000, A0A251KEG5, A0A2C9U0X1, A0A2C9U887, A0A2C9U913, A0A2C9UF87, A0A2C9URD8, A0A2C9UXT6, A0A2C9UY26, A0A2C9V488, A0A2C9VLN0, A0A2C9VN61, A0A2C9VSM2, A0A2C9VTL7, A0A2C9VTR0, A0A2C9W255, A0A2C9W309, A0A2C9W6N0, A0A2C9WJT2
Respiratory chain complex IV assembly, and Cytochrome c oxidase copper chaperone: A0A2C9U887, A0A2C9V488, A0A2C9VSM2, A0A2C9W309, A0A2C9W6N0, A0A2C9WJT2
Mixed, incl. Mitochondrial ribosomal protein L27, and Ribosomal protein/NADH dehydrogenase domain: A0A2C9UHD3, A0A2C9UXG5, A0A2C9VMA1, A0A2C9VSU3, A0A2C9WE14
Mixed, incl. Cytochrome c oxidase copper chaperone, and Cytochrome c oxidase assembly protein CtaG/Cox11, domain superfamily: MANES_S090000, A0A2C9U913, A0A2C9UF87, A0A2C9VLN0, A0A2C9VTR0
Mitochondrial proton-transporting ATP synthase complex assembly, and Ubiquinol-cytochrome c chaperone: A0A251IWT3, A0A2C9U552, A0A2C9UG90, A0A2C9UIH2, A0A2C9UZM8, A0A2C9VM74
Sulphate anion transporter, conserved site, and Apoptotic protease-activating factors, helical domain: MANES_S043700, A0A251IQV0, A0A2C9U7V7, A0A2C9U8L2, A0A2C9U8R6, A0A2C9U8S4, A0A2C9UPA5, A0A2C9VFX3, A0A2C9VG30, A0A2C9VJ44, A0A2C9VLD4, A0A2C9W6Z8, A0A2C9WEL3, A0A2C9WFZ2, A0A2C9WG87, A0A2C9WG92, A0A2C9WH19, A0A2C9WIR2
Sulphate anion transporter, conserved site, and Apoptotic protease-activating factors, helical domain: A0A251IQV0, A0A2C9U7V7, A0A2C9U8R6, A0A2C9U8S4, A0A2C9UPA5, A0A2C9VFX3, A0A2C9VJ44, A0A2C9WEL3, A0A2C9WG87, A0A2C9WG92
Sulphate anion transporter, conserved site, and Apoptotic protease-activating factors, helical domain: A0A251IQV0, A0A2C9U7V7, A0A2C9U8S4, A0A2C9WG87, A0A2C9WG92
Glutathione metabolic process: A0A2C9U0A3, A0A2C9U1H9, A0A2C9U826, A0A2C9U8H9, A0A2C9UBE8, A0A2C9UBK0, A0A2C9UEN1, A0A2C9UMF6, A0A2C9UNG0, A0A2C9UNR8, A0A2C9UQE2, A0A2C9UVC8, A0A2C9UY63, A0A2C9UYF1, A0A2C9UYJ7, A0A2C9UZN4, A0A2C9V0T3, A0A2C9V6W4, A0A2C9V8M4, A0A2C9V909, A0A2C9V923, A0A2C9V996, A0A2C9VAF4, A0A2C9VAG0, A0A2C9VAT8, A0A2C9VB89, A0A2C9VBW9, A0A2C9VDN3, A0A2C9VGR0, A0A2C9VHP9, A0A2C9VKC7, A0A2C9VPN2, A0A2C9VTU9, A0A2C9W1T1, A0A2C9W3G4, A0A2C9W6K0, A0A2C9W7D5, A0A2C9W9A6, A0A2C9WA47, A0A2C9WA56, A0A2C9WA70, A0A2C9WCI7, A0A2C9WCL9, A0A2C9WDD3, A0A2C9WDJ1, A0A2C9WG56, A0A2C9WGC0, A0A2C9WIS4, A0A2C9WKG7, A0A2C9WKL0, A0A2C9WLK2, A0A2C9WPU3
Glutathione metabolic process: A0A2C9U0A3, A0A2C9U1H9, A0A2C9U826, A0A2C9U8H9, A0A2C9UBE8, A0A2C9UBK0, A0A2C9UEN1, A0A2C9UMF6, A0A2C9UNG0, A0A2C9UNR8, A0A2C9UQE2, A0A2C9UVC8, A0A2C9UY63, A0A2C9V0T3, A0A2C9V6W4, A0A2C9V8M4, A0A2C9V909, A0A2C9V923, A0A2C9V996, A0A2C9VAF4, A0A2C9VAG0, A0A2C9VAT8, A0A2C9VB89, A0A2C9VDN3, A0A2C9VGR0, A0A2C9VHP9, A0A2C9VKC7, A0A2C9VPN2, A0A2C9VTU9, A0A2C9W1T1, A0A2C9W3G4, A0A2C9W6K0, A0A2C9W7D5, A0A2C9W9A6, A0A2C9WA47, A0A2C9WA56, A0A2C9WA70, A0A2C9WCI7, A0A2C9WCL9, A0A2C9WDJ1, A0A2C9WG56, A0A2C9WGC0, A0A2C9WIS4, A0A2C9WKG7, A0A2C9WKL0, A0A2C9WLK2, A0A2C9WPU3
Glutathione metabolic process: A0A2C9U0A3, A0A2C9U1H9, A0A2C9U826, A0A2C9U8H9, A0A2C9UBE8, A0A2C9UBK0, A0A2C9UEN1, A0A2C9UMF6, A0A2C9UNG0, A0A2C9UQE2, A0A2C9V0T3, A0A2C9V6W4, A0A2C9V8M4, A0A2C9V909, A0A2C9V923, A0A2C9V996, A0A2C9VAG0, A0A2C9VAT8, A0A2C9VB89, A0A2C9VDN3, A0A2C9VGR0, A0A2C9VHP9, A0A2C9VKC7, A0A2C9VPN2, A0A2C9VTU9, A0A2C9W3G4, A0A2C9W6K0, A0A2C9W7D5, A0A2C9W9A6, A0A2C9WA47, A0A2C9WA56, A0A2C9WA70, A0A2C9WCI7, A0A2C9WCL9, A0A2C9WDJ1, A0A2C9WG56, A0A2C9WGC0, A0A2C9WIS4, A0A2C9WKG7, A0A2C9WKL0, A0A2C9WLK2, A0A2C9WPU3
Glutathione metabolism: A0A2C9U0A3, A0A2C9U1H9, A0A2C9U8H9, A0A2C9UBE8, A0A2C9UBK0, A0A2C9UEN1, A0A2C9UMF6, A0A2C9UNG0, A0A2C9UQE2, A0A2C9V0T3, A0A2C9V8M4, A0A2C9V909, A0A2C9V923, A0A2C9VAG0, A0A2C9VAT8, A0A2C9VB89, A0A2C9VDN3, A0A2C9VGR0, A0A2C9VHP9, A0A2C9VKC7, A0A2C9VPN2, A0A2C9VTU9, A0A2C9W3G4, A0A2C9W6K0, A0A2C9WA47, A0A2C9WA56, A0A2C9WA70, A0A2C9WCI7, A0A2C9WCL9, A0A2C9WDJ1, A0A2C9WG56, A0A2C9WGC0, A0A2C9WIS4, A0A2C9WKG7, A0A2C9WKL0, A0A2C9WLK2, A0A2C9WPU3
Glutathione metabolism: A0A2C9U0A3, A0A2C9U1H9, A0A2C9UBE8, A0A2C9UBK0, A0A2C9UEN1, A0A2C9UNG0, A0A2C9UQE2, A0A2C9V0T3, A0A2C9V8M4, A0A2C9VAT8, A0A2C9VB89, A0A2C9VDN3, A0A2C9VGR0, A0A2C9VHP9, A0A2C9VKC7, A0A2C9VPN2, A0A2C9VTU9, A0A2C9W3G4, A0A2C9W6K0, A0A2C9WA47, A0A2C9WA56, A0A2C9WA70, A0A2C9WCI7, A0A2C9WCL9, A0A2C9WDJ1, A0A2C9WG56, A0A2C9WGC0, A0A2C9WIS4, A0A2C9WKG7, A0A2C9WKL0, A0A2C9WLK2, A0A2C9WPU3
Glutathione synthesis and recycling, and Glutathione transferase family: A0A2C9U0A3, A0A2C9U1H9, A0A2C9UBE8, A0A2C9UBK0, A0A2C9UEN1, A0A2C9UNG0, A0A2C9UQE2, A0A2C9V0T3, A0A2C9V8M4, A0A2C9VAT8, A0A2C9VB89, A0A2C9VGR0, A0A2C9VHP9, A0A2C9VKC7, A0A2C9VPN2, A0A2C9VTU9, A0A2C9W3G4, A0A2C9W6K0, A0A2C9WA47, A0A2C9WA56, A0A2C9WA70, A0A2C9WCI7, A0A2C9WDJ1, A0A2C9WG56, A0A2C9WIS4, A0A2C9WKL0, A0A2C9WLK2
Mixed, incl. Glutathione synthesis and recycling, and Phospholipid-hydroperoxide glutathione peroxidase activity: A0A2C9U1H9, A0A2C9UBE8, A0A2C9UBK0, A0A2C9UQE2, A0A2C9V0T3, A0A2C9V8M4, A0A2C9VAT8, A0A2C9VB89, A0A2C9VGR0, A0A2C9VHP9, A0A2C9VPN2, A0A2C9VTU9, A0A2C9W6K0, A0A2C9WA47, A0A2C9WA56, A0A2C9WA70, A0A2C9WCI7, A0A2C9WDJ1, A0A2C9WIS4, A0A2C9WLK2
Glutathione synthesis and recycling, and Glutamate--cysteine ligase, GCS2: A0A2C9U1H9, A0A2C9UBE8, A0A2C9UBK0, A0A2C9UQE2, A0A2C9V0T3, A0A2C9VB89, A0A2C9VHP9, A0A2C9VPN2, A0A2C9W6K0, A0A2C9WA47, A0A2C9WA56, A0A2C9WA70
Glutathione synthesis and recycling: A0A2C9UBK0, A0A2C9UQE2, A0A2C9VB89, A0A2C9VHP9, A0A2C9VPN2, A0A2C9W6K0
LYRM7, LYR domain, and Mitochondrial small ribosomal subunit: A0A251KG99, A0A2C9W5H0, A0A2C9WGS2, A0A2C9WI27, A0A2C9WN23
Mixed, incl. Phospholipid-hydroperoxide glutathione peroxidase activity, and Glutathione S-transferase L1/2/3: A0A2C9V8M4, A0A2C9VAT8, A0A2C9VGR0, A0A2C9VTU9, A0A2C9WCI7, A0A2C9WDJ1, A0A2C9WIS4, A0A2C9WLK2
Mixed, incl. Glutathione S-transferases Phi, C-terminal, and Glutathione S-transferase Omega/GSH: A0A2C9U0A3, A0A2C9UEN1, A0A2C9UNG0, A0A2C9VKC7, A0A2C9W3G4, A0A2C9WG56
Mixed, incl. L-phenylalanine catabolic process, and Positive regulation of organ growth: A0A2C9UJJ7, A0A2C9UJS0, A0A2C9UWC0, A0A2C9UX76, A0A2C9UXN1, A0A2C9V4M3, A0A2C9V9T7, A0A2C9VE75, A0A2C9VEC9, A0A2C9VM22, A0A2C9VMC3, A0A2C9VY78, A0A2C9W2X4, A0A2C9W6A3, A0A2C9W9B0, A0A2C9WA84, A0A2C9WBR6, A0A2C9WC90, A0A2C9WCG5, A0A2C9WGQ8, A0A2C9WI60, A0A2C9WQN6
Mixed, incl. L-phenylalanine catabolic process, and Glutathione S-transferase T1/2/3: A0A2C9UJJ7, A0A2C9UJS0, A0A2C9UXN1, A0A2C9V4M3, A0A2C9V9T7, A0A2C9VE75, A0A2C9VEC9, A0A2C9VM22, A0A2C9VMC3, A0A2C9W6A3, A0A2C9W9B0, A0A2C9WA84, A0A2C9WBR6, A0A2C9WC90, A0A2C9WI60, A0A2C9WQN6
L-phenylalanine catabolic process, and Glutathione S-transferase Theta, C-terminal: A0A2C9UJJ7, A0A2C9V9T7, A0A2C9VE75, A0A2C9VEC9, A0A2C9VM22, A0A2C9W6A3, A0A2C9W9B0, A0A2C9WBR6, A0A2C9WC90, A0A2C9WI60, A0A2C9WQN6
L-phenylalanine catabolic process: A0A2C9V9T7, A0A2C9VM22, A0A2C9W6A3, A0A2C9WC90, A0A2C9WQN6
Class I peroxidase, and Ascorbate and aldarate metabolism: APX1, A0A2C9U1Z4, A0A2C9U317, A0A2C9UC57, A0A2C9UEV9, A0A2C9UFW6, A0A2C9UGW8, A0A2C9V0H7, A0A2C9V199, A0A2C9V483, A0A2C9V8A9, A0A2C9VC68, A0A2C9VSH4, A0A2C9W560, A0A2C9W5Y3, A0A2C9W8J4, A0A2C9WG12, A0A2C9WM86
Mixed, incl. Class I peroxidase, and Ascorbate glutathione cycle: A0A2C9U1Z4, A0A2C9UEV9, A0A2C9UFW6, A0A2C9V0H7, A0A2C9V199, A0A2C9V483, A0A2C9V8A9, A0A2C9VC68, A0A2C9VSH4, A0A2C9W560, A0A2C9WG12, A0A2C9WM86
Mixed, incl. Ascorbate glutathione cycle, and Monodehydroascorbate reductase (NADH) activity: A0A2C9U1Z4, A0A2C9UFW6, A0A2C9V483, A0A2C9V8A9, A0A2C9VC68, A0A2C9VSH4, A0A2C9WM86
